Glycerophospholipid metabolism - Microbulbifer agarilyticus
KEGG pathway maga00564
Organism: Microbulbifer agarilyticus (Prokaryotes > Bacteria > other Gammaproteobacteria > Microbulbifer)
Projected from a reference pathway through KEGG orthologs, so not all of it need apply to this organism.
Only part of this genome's gene assignments is listed here.
Class: Metabolism > Lipid metabolism

[Phosphatidylethanolamine (PE) biosynthesis, PA => PS => PE (module M00093, complete in this genome)]
1. Phosphatidate => CDP-diacylglycerol. CTP + Phosphatidate <=> Diphosphate + CDP-diacylglycerol (R01799, EC 2.7.7.41). Catalysed by phosphatidate cytidylyltransferase: Mag101_10820.
2. CDP-diacylglycerol => Phosphatidylserine. CDP-diacylglycerol + L-Serine <=> CMP + Phosphatidylserine (R01800, EC 2.7.8.8). Catalysed by CDP-diacylglycerol---serine O-phosphatidyltransferase: Mag101_14370.
3. Phosphatidylserine => Phosphatidylethanolamine. Phosphatidylserine <=> Phosphatidylethanolamine + CO2 (R02055, EC 4.1.1.65). Catalysed by phosphatidylserine decarboxylase: Mag101_01415.

[Further reactions]
1,2-Diacyl-sn-glycerol => Phosphatidate. ATP + 1,2-Diacyl-sn-glycerol <=> ADP + Phosphatidate (R02240, EC 2.7.1.107). Catalysed by diacylglycerol kinase (ATP): Mag101_01965.
Phosphatidylcholine => 1-Acyl-sn-glycero-3-phosphocholine. Phosphatidylcholine + H2O <=> 1-Acyl-sn-glycero-3-phosphocholine + Fatty acid (R01315, EC 3.1.1.4). Catalysed by phospholipase A1/A2: Mag101_12960.
Phosphatidylcholine => 2-Acyl-sn-glycero-3-phosphocholine. Phosphatidylcholine + H2O <=> 2-Acyl-sn-glycero-3-phosphocholine + Fatty acid (R01316, EC 3.1.1.32). Catalysed by phospholipase A1/A2: Mag101_12960.
sn-Glycero-3-phosphocholine => sn-Glycerol 3-phosphate + Choline. sn-Glycero-3-phosphocholine + H2O <=> Choline + sn-Glycerol 3-phosphate (R01030, EC 3.1.4.46). Catalysed by glycerophosphoryl diester phosphodiesterase: Mag101_01070, Mag101_03705, Mag101_13005, Mag101_14215.
sn-Glycerol 3-phosphate <=> Glycerone phosphate. sn-Glycerol 3-phosphate + NAD+ <=> Glycerone phosphate + NADH + H+ (R00842, EC 1.1.1.94). Catalysed by glycerol-3-phosphate dehydrogenase (NAD(P)+): Mag101_11710.
sn-Glycerol 3-phosphate <=> Glycerone phosphate. sn-Glycerol 3-phosphate + NADP+ <=> Glycerone phosphate + NADPH + H+ (R00844, EC 1.1.1.94). Catalysed by glycerol-3-phosphate dehydrogenase (NAD(P)+): Mag101_11710.
sn-Glycerol 3-phosphate <=> Glycerone phosphate. sn-Glycerol 3-phosphate + FAD <=> Glycerone phosphate + FADH2 (R00848, EC 1.1.5.3). Catalysed by glycerol-3-phosphate dehydrogenase: Mag101_04195.
Phosphatidylserine => 2-Acyl-sn-glycero-3-phosphoserine. Phosphatidylserine + H2O <=> 2-Acyl-sn-glycero-3-phosphoserine + Fatty acid (R04034, EC 3.1.1.32). Catalysed by phospholipase A1/A2: Mag101_12960.
Phosphatidylethanolamine => 1-Acyl-sn-glycero-3-phosphoethanolamine. Phosphatidylethanolamine + H2O <=> 1-Acyl-sn-glycero-3-phosphoethanolamine + Fatty acid (R02053, EC 3.1.1.4). Catalysed by phospholipase A1/A2: Mag101_12960.
sn-Glycero-3-phosphoethanolamine => Ethanolamine + sn-Glycerol 3-phosphate. sn-Glycero-3-phosphoethanolamine + H2O <=> Ethanolamine + sn-Glycerol 3-phosphate (R01470, EC 3.1.4.46). Catalysed by glycerophosphoryl diester phosphodiesterase: Mag101_01070, Mag101_03705, Mag101_13005, Mag101_14215.
Phosphatidylethanolamine => 2-Acyl-sn-glycero-3-phosphoethanolamine. Phosphatidylethanolamine + H2O <=> 2-Acyl-sn-glycero-3-phosphoethanolamine + Fatty acid (R02054, EC 3.1.1.32). Catalysed by phospholipase A1/A2: Mag101_12960.
CDP-diacylglycerol => Phosphatidylglycerophosphate. CDP-diacylglycerol + sn-Glycerol 3-phosphate <=> CMP + Phosphatidylglycerophosphate (R01801, EC 2.7.8.5). Catalysed by CDP-diacylglycerol---glycerol-3-phosphate 3-phosphatidyltransferase: Mag101_08095.
Phosphatidylglycerophosphate => Phosphatidylglycerol. Phosphatidylglycerophosphate + H2O <=> Phosphatidylglycerol + Orthophosphate (R02029, EC 3.1.3.27). Catalysed by phosphatidylglycerophosphatase A: Mag101_03060.
CDP-diacylglycerol + Phosphatidylglycerol => Cardiolipin. Phosphatidylglycerol + CDP-diacylglycerol <=> Cardiolipin + CMP (R02030, EC 2.7.8.41). Catalysed by cardiolipin synthase (CMP-forming): Mag101_00070.

[Modules complete in this genome]
Phosphatidylethanolamine (PE) biosynthesis, PA => PS => PE (M00093)
